MapMan bin: Nutrient uptake > nitrogen assimilation > ammonium assimilation
Species: Carpinus fangiana
Database: MapMan bin assignment (PLAZA 5.0)
Identifier: 25.1.4
Parent bin: Nutrient uptake > nitrogen assimilation
Child terms with annotated genes: Nutrient uptake > nitrogen assimilation > ammonium assimilation > glutamine synthetase activities (4); Nutrient uptake > nitrogen assimilation > ammonium assimilation > glutamate synthase activities (1)

Nutrient uptake > nitrogen assimilation > ammonium assimilation > glutamine synthetase activities (4):
- Cfa007793
- Cfa008734
- Cfa015555
- Cfa020631

Nutrient uptake > nitrogen assimilation > ammonium assimilation > glutamate synthase activities (1):
Cfa020008
